Organism: Glycine max
Source: MapMan bin assignment (MapMan store resource 533)

Genes assigned to this bin (88):
- LOC100797015 (myb family transcription factor EFM)
- PHR6 (MYB-CC domain-containing transcription factor PHR6)
- LOC112999380 (probable transcription factor KAN4)
- PHR27 (MYB-CC domain-containing transcription factor PHR27)
- PHR22 (MYB-CC domain-containing transcription factor PHR22)
- LOC100802192 (putative two-component response regulator ARR21)
- LOC100801120 (two-component response regulator ARR18)
- PHR21 (MYB-CC domain-containing transcription factor PHR21)
- LOC100809323 (myb family transcription factor EFM)
- PHR10 (MYB-CC domain-containing transcription factor PHR10)
- LOC100803341 (myb family transcription factor EFM)
- LOC100780143 (probable transcription factor KAN4)
- PHR4 (MYB-CC domain-containing transcription factor PHR4)
- PHR11 (MYB-CC domain-containing transcription factor PHR11)
- PHR34 (MYB-CC domain-containing transcription factor PHR34)
- LOC100819750 (transcription factor HHO2)
- PHR28 (MYB-CC domain-containing transcription factor PHR28)
- PHR31 (MYB-CC domain-containing transcription factor PHR31)
- PHR1 (MYB-CC domain-containing transcription factor PHR1)
- PHR2 (MYB-CC domain-containing transcription factor PHR2)
- PHR7 (MYB-CC domain-containing transcription factor PHR7)
- PHR29 (MYB-CC domain-containing transcription factor PHR29)
- LOC100798980 (probable transcription factor KAN2)
- LOC100813413 (transcription repressor KAN1)
- LOC100815360 (transcription repressor KAN1)
- LOC100799248 (transcription activator GLK1-like)
- LOC100790591 (transcription activator GLK1)
- LOC100807925 (myb family transcription factor EFM)
- PHR24 (MYB-CC domain-containing transcription factor PHR24)
- LOC100810994 (putative Myb family transcription factor At1g14600)
- LOC100814432 (transcription repressor KAN1)
- LOC100809196 (myb family transcription factor EFM)
- LOC100794220 (transcription factor HHO5)
- LOC100812420 (transcription factor HHO2)
- LOC102662952 (uncharacterized LOC102662952)
- LOC100796564 (putative Myb family transcription factor At1g14600)
- LOC100785723 (transcription factor HHO5)
- LOC100796683 (transcription factor HHO3)
- PHR32 (MYB-CC domain-containing transcription factor PHR32)
- PHR19 (MYB-CC domain-containing transcription factor PHR19)
- LOC100804354 (probable transcription factor KAN4)
- LOC100779121 (two-component response regulator-like APRR2)
- PHR3 (MYB-CC domain-containing transcription factor PHR3)
- LOC100815048 (myb family transcription factor EFM)
- LOC100799501 (transcription factor HHO2)
- LOC100796733 (transcription repressor KAN1)
- LOC100798081 (probable transcription factor KAN2)
- PHR20 (MYB-CC domain-containing transcription factor PHR20)
- PHR13 (MYB-CC domain-containing transcription factor PHR13)
- PHR14 (MYB-CC domain-containing transcription factor PHR14)
- LOC100797195 (myb family transcription factor PHL5)
- PHR33 (MYB-CC domain-containing transcription factor PHR33)
- LOC102661690 (putative Myb family transcription factor At1g14600)
- LOC100777535 (two-component response regulator-like APRR2)
- LOC100817326 (transcription factor HHO5)
- PHR12 (MYB-CC domain-containing transcription factor PHR12)
- LOC100777595 (transcription activator GLK1)
- LOC102660246 (two-component response regulator ARR18)
- PHR15 (MYB-CC domain-containing transcription factor PHR15)
- PHR9 (MYB-CC domain-containing transcription factor PHR9)
- LOC100796325 (transcription repressor KAN1)
- LOC100795931 (putative Myb family transcription factor At1g14600)
- LOC100816381 (probable transcription factor KAN2)
- LOC100791958 (putative Myb family transcription factor At1g14600)
- LOC100820385 (two-component response regulator-like APRR2)
- LOC100784905 (two-component response regulator-like APRR2)
- LOC100796973 (transcription repressor KAN1)
- PHR16 (MYB-CC domain-containing transcription factor PHR16)
- LOC100787474 (uncharacterized LOC100787474)
- glyma.19g040300
- PHR5 (MYB-CC domain-containing transcription factor PHR5)
- LOC100775671 (transcription activator GLK1)
- PHR35 (MYB-CC domain-containing transcription factor PHR35)
- PHR26 (MYB-CC domain-containing transcription factor PHR26)
- LOC100812229 (transcription repressor KAN1)
- LOC100789537 (transcription factor HHO3)
- PHR25 (MYB-CC domain-containing transcription factor PHR25)
- LOC102668008 (protein PHOSPHATE STARVATION RESPONSE 3)
- LOC100789731 (probable transcription factor KAN2)
- PHR30 (MYB-CC domain-containing transcription factor PHR30)
- LOC102662997 (myb family transcription factor EFM)
- LOC100806237 (transcription factor HHO5)
- LOC100778242 (probable transcription factor KAN4)
- PHR23 (MYB-CC domain-containing transcription factor PHR23)
- PHR18 (MYB-CC domain-containing transcription factor PHR18)
- PHR17 (MYB-CC domain-containing transcription factor PHR17)
- LOC106795723 (probable transcription factor KAN4)
- PHR8 (MYB-CC domain-containing transcription factor PHR8)

MapMan bin: RNA biosynthesis > transcriptional regulation > MYB  transcription factor superfamily > transcription factor (GARP)
Identifier: 15.5.2.3
Parent bin: RNA biosynthesis > transcriptional regulation > MYB  transcription factor superfamily
